Protein homeostasis > ubiquitin-proteasome system > ubiquitin-fold protein conjugation > SUMO conjugation (sumoylation) > SUMO E3 ligase activities
Vanilla planifolia, MapMan bin assignment (PLAZA 5.0)

Identifier: 19.2.2.2.4
Parent bin: Protein homeostasis > ubiquitin-proteasome system > ubiquitin-fold protein conjugation > SUMO conjugation (sumoylation)
Child terms with annotated genes: Protein homeostasis > ubiquitin-proteasome system > ubiquitin-fold protein conjugation > SUMO conjugation (sumoylation) > SUMO E3 ligase activities > E3 ligase (SIZ1) (3); Protein homeostasis > ubiquitin-proteasome system > ubiquitin-fold protein conjugation > SUMO conjugation (sumoylation) > SUMO E3 ligase activities > E3 ligase (HPY2/NSE2) (1)

Protein homeostasis > ubiquitin-proteasome system > ubiquitin-fold protein conjugation > SUMO conjugation (sumoylation) > SUMO E3 ligase activities > E3 ligase (SIZ1) (3):
HPP92_003608, HPP92_019465, HPP92_019466

Protein homeostasis > ubiquitin-proteasome system > ubiquitin-fold protein conjugation > SUMO conjugation (sumoylation) > SUMO E3 ligase activities > E3 ligase (HPY2/NSE2) (1):
HPP92_024567
